L-serine biosynthesis in Urechidicola croceus

Class: Amino-acid biosynthesis. Proteins placed by automatic annotation (unreviewed entries).

Sub-pathway: L-serine from 3-phospho-D-glycerate
Step 2 of 3: phosphoserine transaminase (EC 2.6.1.52). Genes: serC (LPB138_02805, A0A1D8P528)
  O-phospho-L-serine + 2-oxoglutarate = 3-phosphooxypyruvate + L-glutamate [RHEA:14329]
  4-(phosphooxy)-L-threonine + 2-oxoglutarate = (R)-3-hydroxy-2-oxo-4-phosphooxybutanoate + L-glutamate [RHEA:16573]
